Organism: Streptococcus downei MFe28. Proteins placed by automatic annotation (unreviewed entries).

Sub-pathway: D-glyceraldehyde 3-phosphate and glycerone phosphate from D-glucose
Step 2 of 4: glucose-6-phosphate isomerase (EC 5.3.1.9). Genes: pgi (NCTC11391_00191, A0A380JDX6)
  alpha-D-glucose 6-phosphate = beta-D-fructose 6-phosphate [RHEA:11816]
Step 3 of 4: 6-phosphofructokinase (EC 2.7.1.11). Genes: pfkA (NCTC11391_01702, A0A380JH19)
  beta-D-fructose 6-phosphate + ATP = beta-D-fructose 1,6-bisphosphate + ADP + H(+) [RHEA:16109]

Sub-pathway: D-glyceraldehyde 3-phosphate from glycerone phosphate
Step 1 of 1: triose-phosphate isomerase (EC 5.3.1.1). Genes: tpiA (NCTC11391_01833, A0A380JGE9)
  D-glyceraldehyde 3-phosphate = dihydroxyacetone phosphate [RHEA:18585]

Sub-pathway: pyruvate from D-glyceraldehyde 3-phosphate
Step 2 of 5: phosphoglycerate kinase (EC 2.7.2.3). Genes: pgk (NCTC11391_00683, A0A380JE11)
  (2R)-3-phosphoglycerate + ATP = (2R)-3-phospho-glyceroyl phosphate + ADP [RHEA:14801]
Step 3 of 5: phosphoglycerate mutase (2,3-diphosphoglycerate-dependent) (EC 5.4.2.11); phosphoglycerate mutase (2,3-diphosphoglycerate-independent) (EC 5.4.2.12). Genes: gpmA_2 (NCTC11391_01020, A0A380JD98)
  (2R)-2-phosphoglycerate = (2R)-3-phosphoglycerate [RHEA:15901]
Step 4 of 5: phosphopyruvate hydratase (EC 4.2.1.11). Genes: eno (NCTC11391_01182, A0A380JFF2)
  (2R)-2-phosphoglycerate = phosphoenolpyruvate + H2O [RHEA:10164]
Step 5 of 5: pyruvate kinase (EC 2.7.1.40). Genes: pyk (NCTC11391_01701, A0A380JFU5)
  pyruvate + ATP = phosphoenolpyruvate + ADP + H(+) [RHEA:18157]

Pathway: glycolysis (carbohydrate degradation) in Streptococcus downei MFe28.
